Pathway: Monobactam biosynthesis - Erwinia amylovora ATCC 49946
KEGG pathway eay00261
Organism: Erwinia amylovora ATCC 49946 (Prokaryotes > Bacteria > Enterobacteria > Erwinia)
The steps and any description are KEGG's general ones. This genome's genes are matched to them by orthology.
Class: Metabolism > Biosynthesis of other secondary metabolites

Monobactams are beta-lactam antibiotics containing a monocyclic beta-lactam nucleus, which is structurally different from penicillin and cephalosporin core structures with another fused ring. This diagram shows biosynthesis of nocardicin A, a naturally occurring monobactam, via the pentapeptide formed by condensation of L-4-hydroxyphenylglycine (L-pHPG), L-arginine and L-serine. Other naturally occurring monobactams are also shown but the biosynthetic pathway is not yet fully characterized. Sulfazecin and other 3-aminomonobactamic acid derivatives are derived from serine or threonine, and tabtoxinine-beta-lactam is a phytotoxin. Aztreonam, a synthetic monobactam originally isolated as SQ 26,180 from Chromobacterium violaceum, is the first clinically used monobactam.

## Reactions
L-Aspartate => 4-Phospho-L-aspartate. ATP + L-Aspartate <=> ADP + 4-Phospho-L-aspartate (R00480, EC 2.7.2.4). Catalysed by aspartate kinase: lysC (EAM_0253); bifunctional aspartokinase / homoserine dehydrogenase 1: thrA (EAM_0642); bifunctional aspartokinase / homoserine dehydrogenase 2: metL (EAM_0134).
Sulfate => Adenylyl sulfate. ATP + Sulfate <=> Diphosphate + Adenylyl sulfate (R00529, EC 2.7.7.4). Catalysed by sulfate adenylyltransferase subunit 1: cysN (EAM_2689); sulfate adenylyltransferase subunit 2: cysD (EAM_2690).
Pyruvate + L-Aspartate 4-semialdehyde => (2S,4S)-4-Hydroxy-2,3,4,5-tetrahydrodipicolinate. L-Aspartate 4-semialdehyde + Pyruvate <=> (2S,4S)-4-Hydroxy-2,3,4,5-tetrahydrodipicolinate + H2O (R10147, EC 4.3.3.7). Catalysed by 4-hydroxy-tetrahydrodipicolinate synthase: dapA (EAM_2432).
(2S,4S)-4-Hydroxy-2,3,4,5-tetrahydrodipicolinate => 2,3,4,5-Tetrahydrodipicolinate. 2,3,4,5-Tetrahydrodipicolinate + NAD+ + H2O <=> (2S,4S)-4-Hydroxy-2,3,4,5-tetrahydrodipicolinate + NADH + H+ (R04198, EC 1.17.1.8). Catalysed by 4-hydroxy-tetrahydrodipicolinate reductase: dapB (EAM_0659).
(2S,4S)-4-Hydroxy-2,3,4,5-tetrahydrodipicolinate => 2,3,4,5-Tetrahydrodipicolinate. 2,3,4,5-Tetrahydrodipicolinate + NADP+ + H2O <=> (2S,4S)-4-Hydroxy-2,3,4,5-tetrahydrodipicolinate + NADPH + H+ (R04199, EC 1.17.1.8). Catalysed by 4-hydroxy-tetrahydrodipicolinate reductase: dapB.

## Other genes on the map
asd (EAM_3273): aspartate-semialdehyde dehydrogenase [K00133; EC 1.2.1.11]

## Compounds on the reference map, across all species
S-Adenosyl-L-methionine; Pyruvate; L-Aspartate; Sulfate; L-Arginine; L-Serine; L-Tyrosine; L-Threonine; Adenylyl sulfate; L-Aspartate 4-semialdehyde; Isonocardicin A; 3-(4-Hydroxyphenyl)pyruvate; Nocardicin E; Nocardicin A; 4-Phospho-L-aspartate; (S)-4-Hydroxymandelate; 4-Hydroxyphenylglyoxylate; 2,3,4,5-Tetrahydrodipicolinate; N-Acetyl-L-2-amino-6-oxopimelate; L-4-Hydroxyphenylglycine; SQ 26180; Nocardicin C; Isonocardicin C; Nocardicin G; (2S,4S)-4-Hydroxy-2,3,4,5-tetrahydrodipicolinate; C20911; C20912; C20913; C20914; C20915; C20916; Tabtoxin; Tabtoxinine-beta-lactam; Isotabtoxin; Tabtoxinine-delta-lactam; N1-Acetyl-tabtoxinine-beta-lactam; Sulfazecin; MM 42842; 3alpha-Hydroxy-3-aminoacylmonobactamic acid

## Related pathways
Alanine, aspartate and glutamate metabolism; Glycine, serine and threonine metabolism; Lysine biosynthesis; Phenylalanine, tyrosine and tryptophan biosynthesis
